L-arabinose degradation via L-ribulose in Salmonella enterica subsp. enterica serovar Typhimurium str. SL1344

Class: Carbohydrate degradation. Proteins placed by automatic annotation (unreviewed entries).

Sub-pathway: D-xylulose 5-phosphate from L-arabinose (bacterial route)
Step 1 of 3: L-arabinose isomerase (EC 5.3.1.4). Genes: araA (SL1344_0102, A0A0H3N7W4)
  beta-L-arabinopyranose = L-ribulose [RHEA:14821]
Step 2 of 3: ribulokinase (EC 2.7.1.16). Genes: araB (SL1344_0103, A0A0H3NH62)
  L-ribulose + ATP = L-ribulose 5-phosphate + ADP + H(+) [RHEA:22072]
  D-ribulose + ATP = D-ribulose 5-phosphate + ADP + H(+) [RHEA:17601]
Step 3 of 3: L-ribulose-5-phosphate 4-epimerase (EC 5.1.3.4). Genes: araD (SL1344_0101, A0A0H3NCN9)
  L-ribulose 5-phosphate = D-xylulose 5-phosphate [RHEA:22368]
